Organism: Vigna unguiculata. Proteins placed by automatic annotation (unreviewed entries).

Sub-pathway: XMP from IMP
Step 1 of 1: IMP dehydrogenase (EC 1.1.1.205). Genes: DEO72_LG6g890 (A0A4D6M6N8)
  IMP + NAD(+) + H2O = XMP + NADH + H(+) [RHEA:11708]

Pathway: XMP biosynthesis via de novo pathway (purine metabolism) in Vigna unguiculata.
